Flavin biosynthesis

Organism: Theobroma cacao
Source: Plant Reactome R-TCA-1119379; GO: FAD biosynthetic process (GO:0006747)

Inferred computationally, by protein orthology, from the curated rice pathway; names of forms and residue numbers follow that pathway's proteins.

Parent pathway: Cofactor biosyntheses

Steps in order:

1. GTP cyclohydrolase II
3 H2O + GTP → 2,5-diamino-6-(ribosylamino)-4-(3H)-pyrimidinone 5'-phosphate + PPi + HCOOH
Location: cytosol
Enzyme or catalyst: GTP cyclohydrolase II, GTP cyclohydrolase II activity (EC 3.5.4.25)
Where:
  2,5-diamino-6-(ribosylamino)-4-(3H)-pyrimidinone 5'-phosphate = 2,5-diamino-4-hydroxy-6-(5-phosphoribosylamino)pyrimidine
  HCOOH = formate
  GTP cyclohydrolase II = any of Homologues of riboflavin biosynthesis protein ribAB (LOC_OS02G36340.1), TCM_041913
  Homologues of riboflavin biosynthesis protein ribAB (LOC_OS02G36340.1) = any of TCM_007420, TCM_001036
Leads to: step 2

2. diaminohydroxyphosphoribosylaminopyrimidine deaminase
2,5-diamino-6-(ribosylamino)-4-(3H)-pyrimidinone 5'-phosphate + H2O → 5-amino-6-(5'-phosphoribosylamino)uracil + NH3
Location: cytosol
Enzyme or catalyst: TCM_005345, diaminohydroxyphosphoribosylaminopyrimidine deaminase activity (EC 3.5.4.26)
Where:
  5-amino-6-(5'-phosphoribosylamino)uracil = 5-amino-6-(5-phospho-beta-D-ribosylamino)uracil
Leads to: step 3

3. 5-amino-6-(5-phosphoribosylamino)uracil reductase
5-amino-6-(5'-phosphoribosylamino)uracil + NADPH + H+ → 5-amino-6-(5'-phosphoribitylamino)uracil + NADP+
Location: cytosol
Enzyme or catalyst: TCM_005345, 5-amino-6-(5-phosphoribosylamino)uracil reductase activity (EC 1.1.1.193)
Where:
  5-amino-6-(5'-phosphoribitylamino)uracil = 5-amino-6-(5-phospho-D-ribitylamino)uracil

4. riboflavin synthase
6,7-dimethyl-8-(1-D-ribityl)lumazine → 5-amino-6-ribitylamino-2,4(1H,3H)-pyrimidinedione + RIB
Location: cytosol
Enzyme or catalyst: TCM_021531, riboflavin synthase activity (EC 2.5.1.9)
Where:
  5-amino-6-ribitylamino-2,4(1H,3H)-pyrimidinedione = 5-amino-6-(D-ribitylamino)uracil
  RIB = riboflavin(1-)
Leads to: step 5

5. riboflavin kinase
RIB + ATP → FMN + ADP
Location: cytosol
Enzyme or catalyst: riboflavin kinase, riboflavin kinase activity (EC 2.7.1.26)
Where:
  riboflavin kinase = any of TCM_029985, TCM_007680
Leads to: step 6

6. FAD synthetase
FMN + ATP → FAD + PPi
Location: cytosol
Enzyme or catalyst: TCM_007680, FMN adenylyltransferase activity (EC 2.7.7.2)

Members (7): TCM_001036, TCM_005345, TCM_007420, TCM_007680, TCM_021531, TCM_029985, TCM_041913